Organism: Drosophila busckii. Proteins placed by automatic annotation (unreviewed entries).

Member: medium-chain acyl-CoA dehydrogenase (EC 1.3.8.7). Genes: Dbus_chr3Lg407 (A0A0M4E8L7)
  a medium-chain 2,3-saturated fatty acyl-CoA + oxidized [electron-transfer flavoprotein] + H(+) = a medium-chain (2E)-enoyl-CoA + reduced [electron-transfer flavoprotein] [RHEA:14477]

Pathway: mitochondrial fatty acid beta-oxidation (lipid metabolism) in Drosophila busckii.
